Toluene degradation - Commensalibacter melissae ESL0284
KEGG pathway comm00623
Organism: Commensalibacter melissae ESL0284 (Prokaryotes > Bacteria > Alphaproteobacteria > Commensalibacter)
The steps and any description are KEGG's general ones. This genome's genes are matched to them by orthology.
Class: Metabolism > Xenobiotics biodegradation and metabolism

Reactions
3-Chloro-2-methyldienelactone => 3-Chloro-2-methylmaleylacetate. 3-Chloro-2-methyldienelactone + H2O <=> 3-Chloro-2-methylmaleylacetate (R09220, EC 3.1.1.45). Catalysed by carboxymethylenebutenolidase: GN303_08315.
2-Chloro-5-methyl-cis-dienelactone => 2-Chloro-5-methylmaleylacetate. 2-Chloro-5-methyl-cis-dienelactone + H2O <=> 2-Chloro-5-methylmaleylacetate (R09222, EC 3.1.1.45). Catalysed by carboxymethylenebutenolidase: GN303_08315.
